Organism: Calderihabitans maritimus. Proteins placed by automatic annotation (unreviewed entries).

Sub-pathway: sirohydrochlorin from precorrin-2
Step 1 of 1: precorrin-2 dehydrogenase (EC 1.3.1.76). Genes: KKC1_27290 (A0A1Z5HWF1)
  precorrin-2 + NAD(+) = sirohydrochlorin + NADH + 2 H(+) [RHEA:15613]

Pathway: siroheme biosynthesis (porphyrin-containing compound metabolism) in Calderihabitans maritimus.
